AGORA2 Ruminococcaceae bacterium D16, a genome-scale metabolic model of Ruminococcaceae bacterium D16: subsystems with one or two reactions

Aminobenzoate degradation
- 4-nitrophenyl phosphate(2-) + H2O -> H+ + phosphate + 4-Hydroxynitrobenzene, p-Nitrophenol in the cytosol. 4-Nitrophenyl phosphate phosphohydrolase (EC 3.1.3.1, 3.1.3.2, 3.1.3.41), encoded by 552398.3.peg.1925.

Beta-alanine metabolism
- 4-Aminobutanal + H2O + NAD+ -> 4-Aminobutanoate + 2 H+ + NADH in the cytosol. Aminobutyraldehyde Dehydrogenase (EC 1.2.1.-, 1.2.1.19, 1.2.1.3), encoded by 552398.3.peg.1089.
- 4-Aminobutanal + H2O + NADP+ <-> 4-Aminobutanoate + 2 H+ + NADPH in the cytosol. 4-Aminobutyraldehyde:nad[c]+ oxidoreductase (EC 1.2.1.3), encoded by 552398.3.peg.1089.

Phosphonate and phosphinate metabolism
- (2-Aminoethyl)phosphonate + Pyruvate -> L-alanine + Phosphonoacetaldehyde in the cytosol. 2 aminoethylphosphonate pyruvate transaminase (EC 2.6.1.37), encoded by 552398.3.peg.399.

Ubiquinone and other terpenoid-quinone biosynthesis
- 2-Demethylmenaquinone 8 + S-Adenosyl-L-methionine <-> S-Adenosyl-L-homocysteine + H+ + Menaquinone 8 in the cytosol. S-adenosylmethione:2-demthylmenaquinone methyltransferase (menaquinone 8), encoded by 552398.3.peg.616.
- S-Adenosyl-L-methionine + Demethylphylloquinone <-> S-Adenosyl-L-homocysteine + H+ + phylloquinone in the cytosol. 2-heptaprenyl-1,4-naphthoquinone methyltransferase (EC 2.1.1.163) (EC 2.1.1.-), encoded by 552398.3.peg.616.

Benzoate degradation
- 2-Carboxy-2,5-dihydro-5-oxofuran-2-acetate + H+ -> 5-Oxo-4,5-dihydrofuran-2-acetate + CO2 in the cytosol. 4-carboxymuconolactone decarboxylase (EC 4.1.1.44), encoded by 552398.3.peg.504.

Heme synthesis
- Coproporphyrinogen III + 2 H+ + O2 -> 2 CO2 + 2 H2O + Protoporphyrinogen IX in the cytosol. Coproporphyrinogen Oxidase (O2 Required) (EC 1.3.3.3), encoded by 552398.3.peg.2271.

Others
- NG,NG-Dimethyl-L-arginine + H2O <-> L-citrulline + Dimethylamine in the cytosol. NG,NG-Dimethyl-L-arginine dimethylamidohydrolase (EC 3.5.3.18), encoded by 552398.3.peg.2983 and 552398.3.peg.2986.

Nucleotide sugar metabolism
- dTTP + D-Glucose 1-phosphate + H+ -> dTDP-glucose(2-) + Diphosphate in the cytosol. Glucose-1-Phosphate Thymidylyltransferase (EC 2.7.7.24), encoded by 552398.3.peg.1152.
- dTDP-glucose(2-) -> dTDP-4-dehydro-6-deoxy-alpha-D-glucose(2-) + H2O in the cytosol. DTDPglucose 4, 6-Dehydratase (EC 4.2.1.46), encoded by 552398.3.peg.824.

Heparan sulfate degradation
- H2O + Lactulose -> D-Fructose + D-Galactose in the cytosol. B-galactosidase (Lactulose), encoded by 552398.3.2626_12.peg.

Lipopolysaccharide biosynthesis
- glucosyl-galactosyl-glucosyl-inner core oligosaccharide lipid A + UDPglucose -> glucosyl-glucosyl-galactosyl-glucosyl-inner core oligosaccharide lipid A + H+ + UDP in the cytosol. glucosyltransferase III (LPS core synthesis) (EC 2.4.1.-), encoded by 552398.3.peg.1801.
- phosphate + Sucrose <-> D-Fructose + D-Glucose 1-phosphate in the cytosol. Glucosyltransferase IV, reversible (EC 2.4.1.-), encoded by 552398.3.peg.1751.

tRNA Charging
- ATP + L-glutamate + tRNA (Glu) -> AMP + L-Glutamyl-tRNA(Glu) + Diphosphate in the cytosol. Glutamyl-tRNA synthetase (EC 6.1.1.17), encoded by 552398.3.peg.1105.

Miscellaneous
- CO2 + H2O <-> H+ + Bicarbonate in the cytosol. Carboxylic Acid Dissociation (EC 4.2.1.1), encoded by 552398.3.peg.2617.

Squalene and cholesterol synthesis
- Isopentenyl diphosphate <-> Dimethylallyl diphosphate in the cytosol. Isopentenyl-Diphosphate D-Isomerase (EC 5.3.3.2), encoded by 552398.3.peg.495.

Aminophosphonate metabolism
- H2O + Phosphonoacetaldehyde -> Acetaldehyde + phosphate in the cytosol. phosphonoacetaldehyde hydrolase (EC 3.11.1.1), encoded by 552398.3.peg.400.

Oxidative phosphorylation
- H2O + Diphosphate -> H+ + 2 phosphate in the cytosol. Inorganic Diphosphatase (EC 3.6.1.1), encoded by 552398.3.peg.1326.

Tyrosine metabolism
- NAD+ + Prephenate -> 3-(4-hydroxyphenyl)pyruvate + CO2 + NADH in the cytosol. prephenate dehydrogenase (EC 1.3.1.12), encoded by 552398.3.1446_15.peg.
- 2-Oxoglutarate + L-tyrosine <-> 3-(4-hydroxyphenyl)pyruvate + L-glutamate in the cytosol. Tyrosine Transaminase (EC 2.6.1.1, 2.6.1.5, 2.6.1.57, 2.6.1.9), encoded by 552398.3.1536_21.peg or 552398.3.1629_21.peg or 552398.3.2324_21.peg or 552398.3.255_20.peg or 552398.3.2890_21.peg or 552398.3.3027_16_21.peg or 552398.3.3027_16_21.peg or 552398.3.818_21.peg.

Selenoamino acid metabolism
- ATP + H2O + Selenide -> AMP + phosphate + Selenophosphate in the cytosol. Selenophosphate Synthase (EC 2.7.9.3), encoded by 552398.3.peg.977.

ROS detoxification
- Hydrogen peroxide + Reduced thioredoxin -> 2 H2O + Oxidized thioredoxin in the cytosol. hydrogen peroxide reductase (thioredoxin) (EC 1.11.1.7), encoded by 552398.3.peg.1878.

Sulfur metabolism
- H+ + NADPH + Oxidized thioredoxin <-> NADP+ + Reduced thioredoxin in the cytosol. Thioredoxin reductase (EC 1.8.1.9), encoded by 552398.3.peg.1877 or 552398.3.peg.2581.